Organism: Cellulomonas shaoxiangyii. Proteins placed by automatic annotation (unreviewed entries).

Other members. Genes: E5225_03950 (A0A4P7SGM7)

Pathway: L-arabinan degradation (glycan metabolism) in Cellulomonas shaoxiangyii.
